# Porphyrin metabolism - Flavivirga eckloniae
KEGG pathway fek00860
Organism: Flavivirga eckloniae (Prokaryotes > Bacteria > Bacteroidota > Flavivirga)
The steps and any description are KEGG's general ones. This genome's genes are matched to them by orthology.
Class: Metabolism > Metabolism of cofactors and vitamins

Porphyrins are a group of chemical compounds with the backbone ring structure consisting of four linked pyrrole units. Metal complexes of porphyrins, as well as those of corrinoids with the one-carbon shorter ring structure, play important biological roles. They include iron-containing heme, magnesium-containing chlorophyll, nickel-containing coenzyme F430 and cobalt-containing cobamide (such as vitamin B12 coenzyme) as shown in this map.

Heme biosynthesis, plants and bacteria, glutamate => heme (module M00121, complete in this genome)
1) L-Glutamate => L-Glutamyl-tRNA(Glu). tRNA(Glu) + L-Glutamate + ATP <=> L-Glutamyl-tRNA(Glu) + Diphosphate + AMP (R05578, EC 6.1.1.17). Catalysed by glutamyl-tRNA synthetase: C1H87_12255.
2) L-Glutamyl-tRNA(Glu) => (S)-4-Amino-5-oxopentanoate. L-Glutamyl-tRNA(Glu) + NADPH + H+ <=> (S)-4-Amino-5-oxopentanoate + tRNA(Glu) + NADP+ (R04109, EC 1.2.1.70). Catalysed by glutamyl-tRNA reductase: hemA (C1H87_11540).
3) (S)-4-Amino-5-oxopentanoate => 5-Aminolevulinate. 5-Aminolevulinate <=> (S)-4-Amino-5-oxopentanoate (R02272, EC 5.4.3.8). Catalysed by glutamate-1-semialdehyde 2,1-aminomutase: hemL (C1H87_07940).
4) 5-Aminolevulinate => Porphobilinogen. 2 5-Aminolevulinate <=> Porphobilinogen + 2 H2O (R00036, EC 4.2.1.24). Catalysed by porphobilinogen synthase: C1H87_11575.
5) Porphobilinogen => Hydroxymethylbilane. 4 Porphobilinogen + H2O <=> Hydroxymethylbilane + 4 Ammonia (R00084, EC 2.5.1.61). Catalysed by hydroxymethylbilane synthase: C1H87_11545.
6) Hydroxymethylbilane => Uroporphyrinogen III. Hydroxymethylbilane <=> Uroporphyrinogen III + H2O (R03165, EC 4.2.1.75). Catalysed by uroporphyrinogen-III synthase: C1H87_14830.
7) Uroporphyrinogen III => Coproporphyrinogen III. Uroporphyrinogen III <=> Coproporphyrinogen III + 4 CO2 (R03197, EC 4.1.1.37). Catalysed by uroporphyrinogen decarboxylase: hemE (C1H87_11550).
8) Coproporphyrinogen III => Protoporphyrinogen IX. Coproporphyrinogen III + Oxygen <=> Protoporphyrinogen IX + 2 CO2 + 2 H2O (R03220, EC 1.3.3.3). Catalysed by coproporphyrinogen III oxidase: C1H87_11565. Alternatively: Coproporphyrinogen III + 2 S-Adenosyl-L-methionine <=> Protoporphyrinogen IX + 2 CO2 + 2 L-Methionine + 2 5'-Deoxyadenosine (R06895, EC 1.3.98.3). Catalysed by oxygen-independent coproporphyrinogen III oxidase: hemN (C1H87_19250).
9) Protoporphyrinogen IX => Protoporphyrin. Protoporphyrinogen IX + 3 Acceptor <=> Protoporphyrin + 3 Reduced acceptor (R12605, EC 1.3.99.-). Catalysed by protoporphyrinogen IX oxidase: C1H87_11525.
10) Protoporphyrin => Heme. Protoporphyrin + Fe2+ <=> Heme + 2 H+ (R00310, EC 4.98.1.1). Catalysed by protoporphyrin/coproporphyrin ferrochelatase: C1H87_11530.

Cobalamin biosynthesis, cobyrinate a,c-diamide => cobalamin (module M00122, complete in this genome)
1) Cob(II)yrinate a,c diamide => Adenosyl cobyrinate a,c diamide. 2 ATP + 2 Cob(II)yrinate a,c diamide + [Reduced NADPH---hemoprotein reductase] <=> 2 Triphosphate + 2 Adenosyl cobyrinate a,c diamide + [Oxidized NADPH---hemoprotein reductase] (R12184, EC 2.5.1.17). Catalysed by cob(I)alamin adenosyltransferase: C1H87_05450, C1H87_22390.
2) Adenosyl cobyrinate a,c diamide => Adenosyl cobyrinate hexaamide. Adenosyl cobyrinate a,c diamide + 4 L-Glutamine + 4 ATP + 4 H2O <=> Adenosyl cobyrinate hexaamide + 4 L-Glutamate + 4 Orthophosphate + 4 ADP (R05225, EC 6.3.5.10). Catalysed by adenosylcobyric acid synthase: C1H87_22305.
3) Adenosyl cobyrinate hexaamide => Adenosyl cobinamide. ATP + Adenosyl cobyrinate hexaamide + (R)-1-Aminopropan-2-ol <=> ADP + Orthophosphate + Adenosyl cobinamide (R07302, EC 6.3.1.10). Catalysed by adenosylcobinamide-phosphate synthase: cobD (C1H87_22315).
4) Adenosyl cobinamide => Adenosyl cobinamide phosphate. Adenosyl cobinamide + ATP <=> Adenosyl cobinamide phosphate + ADP (R05221, EC 2.7.1.156). Catalysed by adenosylcobinamide kinase / adenosylcobinamide-phosphate guanylyltransferase: C1H87_19830. Alternatively: Adenosyl cobinamide + GTP <=> Adenosyl cobinamide phosphate + GDP (R06558, EC 2.7.1.156). Catalysed by adenosylcobinamide kinase / adenosylcobinamide-phosphate guanylyltransferase: C1H87_19830.
Alternative to steps 3-4: Adenosyl cobyrinate hexaamide => Adenosyl cobinamide phosphate. Adenosyl cobyrinate hexaamide + D-1-Aminopropan-2-ol O-phosphate + ATP <=> Adenosyl cobinamide phosphate + ADP + Orthophosphate (R06529, EC 6.3.1.10). Catalysed by adenosylcobinamide-phosphate synthase: cobD.
5) Adenosyl cobinamide phosphate => Adenosine-GDP-cobinamide. Adenosyl cobinamide phosphate + GTP <=> Adenosine-GDP-cobinamide + Diphosphate (R05222, EC 2.7.7.62). Catalysed by adenosylcobinamide kinase / adenosylcobinamide-phosphate guanylyltransferase: C1H87_19830.
6) New starting compound: Dimethylbenzimidazole => N1-(5-Phospho-alpha-D-ribosyl)-5,6-dimethylbenzimidazole. Nicotinate D-ribonucleotide + Dimethylbenzimidazole <=> Nicotinate + N1-(5-Phospho-alpha-D-ribosyl)-5,6-dimethylbenzimidazole + H+ (R04148, EC 2.4.2.21). Catalysed by nicotinate-nucleotide--dimethylbenzimidazole phosphoribosyltransferase: cobT (C1H87_19825).
7) N1-(5-Phospho-alpha-D-ribosyl)-5,6-dimethylbenzimidazole => alpha-Ribazole. N1-(5-Phospho-alpha-D-ribosyl)-5,6-dimethylbenzimidazole + H2O <=> alpha-Ribazole + Orthophosphate (R04594, EC 3.1.3.73). Catalysed by alpha-ribazole phosphatase: cobC (C1H87_19815).
8) Adenosine-GDP-cobinamide + alpha-Ribazole => Cobamide coenzyme. Cobamide coenzyme + GMP <=> Adenosine-GDP-cobinamide + alpha-Ribazole (R05223, EC 2.7.8.26). Catalysed by adenosylcobinamide-GDP ribazoletransferase: C1H87_19820.

Cobalamin biosynthesis, anaerobic, uroporphyrinogen III => sirohydrochlorin => cobyrinate a,c-diamide (module M00924, partly present)
1) Uroporphyrinogen III => Precorrin 2. 2 S-Adenosyl-L-methionine + Uroporphyrinogen III <=> 2 S-Adenosyl-L-homocysteine + Precorrin 2 (R03194, EC 2.1.1.107). Catalysed by uroporphyrin-III C-methyltransferase: cobA (C1H87_15865).
2) Precorrin 2 => Sirohydrochlorin. Precorrin 2 + NAD+ <=> Sirohydrochlorin + NADH + H+ (R03947, EC 1.3.1.76). Catalysed by precorrin-2 dehydrogenase: C1H87_15870.
3) Sirohydrochlorin => Cobalt-sirohydrochlorin. Sirohydrochlorin + Cobalt ion <=> Cobalt-sirohydrochlorin + 2 H+ (R05807, EC 4.99.1.3). Catalysed by sirohydrochlorin cobaltochelatase: C1H87_22335.
4) Cobalt-sirohydrochlorin => Cobalt-factor III. Cobalt-sirohydrochlorin + S-Adenosyl-L-methionine <=> Cobalt-factor III + S-Adenosyl-L-homocysteine (R05808, EC 2.1.1.151). Catalysed by precorrin-2/cobalt-factor-2 C20-methyltransferase: cobI (C1H87_22340).
5) Cobalt-factor III => Cobalt-precorrin 4. Reaction R11580. No gene is listed for this step.
6) Cobalt-precorrin 4 => Cobalt-precorrin 5A. Reaction R05810. No gene is listed for this step.
7) Cobalt-precorrin 5A => Cobalt-precorrin 5B. Reaction R07772. No gene is listed for this step.
8) Cobalt-precorrin 5B => Cobalt-precorrin 6. Cobalt-precorrin 5B + S-Adenosyl-L-methionine <=> Cobalt-precorrin 6 + S-Adenosyl-L-homocysteine (R07773, EC 2.1.1.195). Catalysed by cobalt-precorrin-5B (C1)-methyltransferase: C1H87_22370.
9) Cobalt-precorrin 6 => Cobalt-dihydro-precorrin 6. Cobalt-precorrin 6 + NADH + H+ <=> Cobalt-dihydro-precorrin 6 + NAD+ (R05812, EC 1.3.1.106). Catalysed by precorrin-6A/cobalt-precorrin-6A reductase: C1H87_22365.
10) Cobalt-dihydro-precorrin 6 => Cobalt-precorrin 7. Cobalt-dihydro-precorrin 6 + S-Adenosyl-L-methionine <=> Cobalt-precorrin 7 + S-Adenosyl-L-homocysteine + CO2 (R07774, EC 2.1.1.196). Catalysed by precorrin-6B C5,15-methyltransferase / cobalt-precorrin-6B C5,C15-methyltransferase: C1H87_22355.
11) Cobalt-precorrin 7 => Cobalt-precorrin 8. Cobalt-precorrin 7 + S-Adenosyl-L-methionine <=> Cobalt-precorrin 8 + S-Adenosyl-L-homocysteine (R07775, EC 2.1.1.289). Catalysed by precorrin-6B C5,15-methyltransferase / cobalt-precorrin-6B C5,C15-methyltransferase: C1H87_22355.
12) Cobalt-precorrin 8 => Cobyrinate. Reaction R05814. No gene is listed for this step.
13) Cobyrinate => Cob(II)yrinate a,c diamide. Cobyrinate + 2 L-Glutamine + 2 ATP + 2 H2O <=> Cob(II)yrinate a,c diamide + 2 L-Glutamate + 2 ADP + 2 Orthophosphate (R05815, EC 6.3.5.11). Catalysed by cobyrinic acid a,c-diamide synthase: C1H87_22385.

Further reactions
Precorrin 2 => Precorrin 3A. S-Adenosyl-L-methionine + Precorrin 2 <=> S-Adenosyl-L-homocysteine + Precorrin 3A + H+ (R03948, EC 2.1.1.130). Catalysed by precorrin-2/cobalt-factor-2 C20-methyltransferase: cobI.
Precorrin 6X => Precorrin 6Y. Precorrin 6Y + NADP+ <=> Precorrin 6X + NADPH + H+ (R05150, EC 1.3.1.54). Catalysed by precorrin-6A/cobalt-precorrin-6A reductase: C1H87_22365.
Precorrin 6Y => Precorrin 8X. 2 S-Adenosyl-L-methionine + Precorrin 6Y <=> 2 S-Adenosyl-L-homocysteine + Precorrin 8X + CO2 (R05149, EC 2.1.1.132). Catalysed by precorrin-6B C5,15-methyltransferase / cobalt-precorrin-6B C5,C15-methyltransferase: C1H87_22355.
Hydrogenobyrinate => Hydrogenobyrinate a,c diamide. Hydrogenobyrinate + 2 L-Glutamine + 2 ATP + 2 H2O <=> Hydrogenobyrinate a,c diamide + 2 Orthophosphate + 2 L-Glutamate + 2 ADP (R05224, EC 6.3.5.9). Catalysed by cobyrinic acid a,c-diamide synthase: C1H87_22385.
Hydrogenobyrinate a,c diamide => Cob(II)yrinate a,c diamide. Hydrogenobyrinate a,c diamide + Cobalt ion + ATP + H2O <=> Cob(II)yrinate a,c diamide + Orthophosphate + ADP + H+ (R05227, EC 6.6.1.2). Catalysed by cobaltochelatase CobN: C1H87_22400.
Coproporphyrin III => Fe-coproporphyrin III. Fe-coproporphyrin III + 2 H+ <=> Coproporphyrin III + Fe2+ (R11329, EC 4.99.1.9). Catalysed by protoporphyrin/coproporphyrin ferrochelatase: C1H87_11530.
Cob(I)yrinate a,c diamide => Adenosyl cobyrinate a,c diamide. Cob(I)yrinate a,c diamide + ATP <=> Adenosyl cobyrinate a,c diamide + Triphosphate (R05220, EC 2.5.1.17). Catalysed by cob(I)alamin adenosyltransferase: C1H87_05450, C1H87_22390.
Uroporphyrinogen I => Coproporphyrinogen I. Uroporphyrinogen I <=> Coproporphyrinogen I + 4 CO2 (R04972, EC 4.1.1.37). Catalysed by uroporphyrinogen decarboxylase: hemE.
Protoporphyrin => Magnesium protoporphyrin. ATP + Protoporphyrin + Magnesium cation + H2O <=> ADP + Orthophosphate + Magnesium protoporphyrin + 2 H+ (R03877, EC 6.6.1.1). Catalysed by magnesium chelatase subunit D: C1H87_22380; magnesium chelatase subunit I: C1H87_19380.
Heme => Heme O. Heme + H2O + trans,trans-Farnesyl diphosphate <=> Heme O + Diphosphate (R07411, EC 2.5.1.141). Catalysed by heme o synthase: cyoE (C1H87_09305).
Heme O => Heme A. Heme O + H2O + 2 Acceptor <=> Heme A + 2 Reduced acceptor (R07412, EC 1.17.99.9). Catalysed by heme a synthase: C1H87_20990.
Cob(I)alamin => Cobamide coenzyme. ATP + Cob(I)alamin <=> Triphosphate + Cobamide coenzyme (R01492, EC 2.5.1.17). Catalysed by cob(I)alamin adenosyltransferase: C1H87_05450, C1H87_22390.
L-Threonine O-3-phosphate => D-1-Aminopropan-2-ol O-phosphate. L-Threonine O-3-phosphate <=> D-1-Aminopropan-2-ol O-phosphate + CO2 (R06530, EC 4.1.1.81). Catalysed by threonine-phosphate decarboxylase: C1H87_22310, C1H87_17395.
Cobinamide => Adenosyl cobinamide. ATP + Cobinamide <=> Triphosphate + Adenosyl cobinamide (R07268, EC 2.5.1.17). Catalysed by cob(I)alamin adenosyltransferase: C1H87_05450, C1H87_22390.

Compounds on the reference map, across all species
L-Glutamate; Heme; Glycine; L-Threonine; Cobamide coenzyme; 5-Aminolevulinate; Bilirubin; Biliverdin; Cytochrome c; Cob(II)alamin; Siroheme; Cob(I)alamin; Porphobilinogen; Aquacob(III)alamin; Hydroxymethylbilane; Uroporphyrinogen III; Protoporphyrinogen IX; Hemoglobin; Chlorophyllide; Protoporphyrin; Precorrin 2; Uroporphyrin III; 4,5-Dioxopentanoate; Cyanocobalamin; Protochlorophyllide; L-Glutamyl-tRNA(Glu); Transferrin[Fe(II)]2; Dimethylbenzimidazole; Transferrin[Fe(III)]2; (R)-1-Aminopropan-2-ol; Coproporphyrinogen III; Aminoimidazole ribotide; Magnesium protoporphyrin; (S)-4-Amino-5-oxopentanoate; D-1-Aminopropan-2-ol O-phosphate; Magnesium protoporphyrin monomethyl ester; N1-(5-Phospho-alpha-D-ribosyl)-5,6-dimethylbenzimidazole; Chlorophyll a; Chlorophyll b; Uroporphyrinogen I; Uroporphyrin I; Coproporphyrinogen I; Coproporphyrin I; Coproporphyrin III; Precorrin 3A; Cobyrinate; Cobinamide; alpha-Ribazole; Coenzyme F430; Sirohydrochlorin; Apoferritin; Apotransferrin; Oxyhemoglobin; Myoglobin; Cytochrome a; Catalase; Peroxidase; (3Z)-Phycocyanobilin; Bilirubin beta-diglucuronide; L-Urobilinogen; I-Urobilinogen; D-Urobilinogen; L-Urobilin; Urobilin; D-Urobilin; Pheophytin a; Bacteriopheophytin; (3Z)-Phycoerythrobilin; (3Z)-Phytochromobilin; Precorrin 6Y; Precorrin 6X; Hydrogenobyrinate; Precorrin 3B; Precorrin 4; Precorrin 8X; Precorrin 5; Hydrogenobyrinate a,c diamide; Cob(II)yrinate a,c diamide; Cob(I)yrinate a,c diamide; Adenosyl cobyrinate a,c diamide; Adenosyl cobyrinate hexaamide; Adenosyl cobinamide; Adenosyl cobinamide phosphate; Adenosine-GDP-cobinamide; Bacteriochlorophyll a; Bacteriochlorophyll b; Cobalt-sirohydrochlorin; Cobalt-precorrin 4; Cobalt-precorrin 6; Cobalt-dihydro-precorrin 6; Cobalt-precorrin 8; 15,16-Dihydrobiliverdin; 13(1)-Hydroxy-magnesium-protoporphyrin IX 13-monomethyl ester; 13(1)-Oxo-magnesium-protoporphyrin IX 13-monomethyl ester; Divinylprotochlorophyllide; Divinyl chlorophyllide a; Divinylchlorophyll a; Zn-Bacteriochlorophyll a; L-Threonine O-3-phosphate; Fe2+; Fe3+; Heme A; Heme O; Cobalt-precorrin 5A; Cobalt-precorrin 5B; Cobalt-precorrin 7; 7(1)-Hydroxychlorophyllide a; Chlorophyllide b; Cobalt-factor III; Pheophorbide a; Red chlorophyll catabolite; Pyropheophorbide a; Primary fluorescent chlorophyll catabolite; 7(1)-Hydroxychlorophyll a; 3-Vinylbacteriochlorophyllide a; 3-Hydroxyethylbacteriochlorophyllide a; 3-Hydroxyethylchlorophyllide a; Bacteriochlorophyllide a; Bacteriochlorophyllide b; 8-Ethyl-12-methyl-3-vinylbacteriochlorophyllide d; Bacteriochlorophyllide d; Bacteriochlorophyllide c; Bacteriochlorophyll d; Bacteriochlorophyll c; Ferritin; 5-Oxo-delta-bilirubin; Geranylgeranyl bacteriochlorophyllide a; Fe-coproporphyrin III; 8,12-Diethyl-3-vinylbacteriochlorophyllide d; 12-Ethyl-8-propyl-3-vinylbacteriochlorophyllide d; 12-Ethyl-8-isobutyl-3-vinylbacteriochlorophyllide d; 8-Ethyl-12-methylbacteriochlorophyllide d; 8,12-Diethylbacteriochlorophyllide d; 12-Ethyl-8-propylbacteriochlorophyllide d; 12-Ethyl-8-isobutylbacteriochlorophyllide d; Geranylgeranyl bacteriochlorophyllide b; Nickel-sirohydrochlorin; Nickel-sirohydrochlorin a,c-diamide; 15,17(3)-Seco-F430-17(3)-acid; Bacteriochlorophyllide e; Biliverdin-IX-delta; Biliverdin-IX-beta; 5-Hydroxybenzimidazole; 12,18-Didecarboxysiroheme; Dihydro-heme d1; Heme d1; 5-Methoxybenzimidazole; 5-Methoxy-6-methylbenzimidazole

Modules complete in this genome
Heme biosynthesis, plants and bacteria, glutamate => heme (M00121)
Cobalamin biosynthesis, cobyrinate a,c-diamide => cobalamin (M00122)

Related pathways
Purine metabolism; Alanine, aspartate and glutamate metabolism; Glycine, serine and threonine metabolism; Riboflavin metabolism
